Gluconeogenesis in Mycobacterium numidiamassiliense

Class: Carbohydrate biosynthesis. Proteins placed by automatic annotation (unreviewed entries).

Member: phosphoenolpyruvate carboxykinase (GTP) (EC 4.1.1.32). Genes: pckG (MNAB215_1330, A0A2U3P5W2)
  oxaloacetate + GTP = phosphoenolpyruvate + GDP + CO2 [RHEA:10388]
Member: fructose-bisphosphatase (EC 3.1.3.11). Genes: MNAB215_3431 (A0A2U3PBV6)
  beta-D-fructose 1,6-bisphosphate + H2O = beta-D-fructose 6-phosphate + phosphate [RHEA:11064]
Member: pyruvate, water dikinase (EC 2.7.9.2). Genes: MNAB215_4567 (A0A2U3PF09)
  pyruvate + ATP + H2O = phosphoenolpyruvate + AMP + phosphate + 2 H(+) [RHEA:11364]
Member: glucose-6-phosphate isomerase (EC 5.3.1.9). Genes: pgi (MNAB215_3246, A0A2U3PBA0)
  alpha-D-glucose 6-phosphate = beta-D-fructose 6-phosphate [RHEA:11816]
Member: biotin carboxylase (EC 6.3.4.14). Genes: MNAB215_58 (A0A2U3P2G1)
  N(6)-biotinyl-L-lysyl-[protein] + hydrogencarbonate + ATP = N(6)-carboxybiotinyl-L-lysyl-[protein] + ADP + phosphate + H(+) [RHEA:13501]
Member: triose-phosphate isomerase (EC 5.3.1.1). Genes: MNAB215_5381 (A0A2U3PHG6)
  D-glyceraldehyde 3-phosphate = dihydroxyacetone phosphate [RHEA:18585]
